Riboflavin biosynthesis in Aestuariibaculum marinum

Class: Cofactor biosynthesis. Proteins placed by automatic annotation (unreviewed entries).

Sub-pathway: 2-hydroxy-3-oxobutyl phosphate from D-ribulose 5-phosphate
Step 1 of 1: 3,4-dihydroxy-2-butanone-4-phosphate synthase (EC 4.1.99.12). Genes: ribB (ICJ85_00595, A0A8J6U2F6)
  D-ribulose 5-phosphate = (2S)-2-hydroxy-3-oxobutyl phosphate + formate + H(+) [RHEA:18457]

Sub-pathway: 5-amino-6-(D-ribitylamino)uracil from GTP
Step 2 of 4: diaminohydroxyphosphoribosylaminopyrimidine deaminase (EC 3.5.4.26); 5-amino-6-(5-phosphoribosylamino)uracil reductase (EC 1.1.1.193). Genes: ribD (ICJ85_03725, A0A8J6U3F3)
  2,5-diamino-6-hydroxy-4-(5-phosphoribosylamino)-pyrimidine + H2O + H(+) = 5-amino-6-(5-phospho-D-ribosylamino)uracil + NH4(+) [RHEA:21868]
  5-amino-6-(5-phospho-D-ribitylamino)uracil + NADP(+) = 5-amino-6-(5-phospho-D-ribosylamino)uracil + NADPH + H(+) [RHEA:17845]

Sub-pathway: riboflavin from 2-hydroxy-3-oxobutyl phosphate and 5-amino-6-(D-ribitylamino)uracil
Step 1 of 2: 6,7-dimethyl-8-ribityllumazine synthase (EC 2.5.1.78). Genes: ribH (ICJ85_13275, A0A8J6Q4Z0)
  (2S)-2-hydroxy-3-oxobutyl phosphate + 5-amino-6-(D-ribitylamino)uracil = 6,7-dimethyl-8-(1-D-ribityl)lumazine + phosphate + 2 H2O + H(+) [RHEA:26152]
